Organism: Niabella soli DSM 19437. Proteins placed by automatic annotation (unreviewed entries).

Member: 3-deoxy-8-phosphooctulonate synthase (EC 2.5.1.55). Genes: NIASO_00200 (W0EY68)
  D-arabinose 5-phosphate + phosphoenolpyruvate + H2O = 3-deoxy-alpha-D-manno-2-octulosonate-8-phosphate + phosphate [RHEA:14053]

Pathway: lipopolysaccharide biosynthesis (bacterial outer membrane biogenesis) in Niabella soli DSM 19437.
